Sulfur metabolism - Nonlabens ponticola
KEGG pathway noj00920
Organism: Nonlabens ponticola (Prokaryotes > Bacteria > Bacteroidota > Nonlabens)
Derived from the reference map by orthology, which does not show that the pathway is active here.
Only part of this genome's gene assignments is listed here.
Class: Metabolism > Energy metabolism

Reactions
  Sulfate <=> Adenylyl sulfate. ATP + Sulfate <=> Diphosphate + Adenylyl sulfate (R00529, EC 2.7.7.4). Catalysed by sulfate adenylyltransferase subunit 2: cysD (EJ995_04625).
  3'-Phosphoadenylyl sulfate => Sulfite. Thioredoxin + 3'-Phosphoadenylyl sulfate <=> Thioredoxin disulfide + Sulfite + Adenosine 3',5'-bisphosphate (R02021, EC 1.8.4.8). Catalysed by phosphoadenosine phosphosulfate reductase: EJ995_04620.
  3'-Phosphoadenylyl sulfate => Adenylyl sulfate. 3'-Phosphoadenylyl sulfate + H2O <=> Adenylyl sulfate + Orthophosphate (R00508, EC 3.1.3.7). Catalysed by bifunctional oligoribonuclease and PAP phosphatase NrnA: EJ995_09125.
  Thiosulfate => Sulfite. Thiosulfate + Cyanide ion <=> Sulfite + Thiocyanate (R01931, EC 2.8.1.1). Catalysed by thiosulfate sulfurtransferase: EJ995_12820.
